# Rec8
Organism: Mus musculus (translated from human by orthology)
Identifier: Q8C5S7
Protein name: Meiotic recombination protein REC8 homolog

Regulation collected from pathway and interaction resources:
1. Aurkb (Aurora kinase B) inhibits Rec8 [SPIKE; PMID 11940606, 15242616]
2. Signalling regulators without a cited paper, each inhibits Rec8: Espl1 [Wang]
3. Signalling regulators without a cited paper, each activates Rec8: Plk1, Ppp2ca, Ppp2cb, Ppp2r1a, Ppp2r1b, Ppp2r5a, Ppp2r5b, Ppp2r5c, Ppp2r5d, Ppp2r5e [Wang]